Pentose phosphate pathway in Blautia producta ERR2221380
Subsystem of AGORA2 Blautia producta ERR2221380, a genome-scale metabolic model of Blautia producta ERR2221380, version 2.01. It holds 22 reactions and 50 genes.

reaction | equation | compartment | EC | gene rule | PMID
DRBK: Deoxyribokinase | ATP + 2-deoxy-D-ribose → 2-deoxy-D-ribose 5-phosphate(2-) + ADP + H+ | cytosol | 2.7.1.15 | ERR2221380.contigs.RAST.CDS.2776 or ERR2221380.contigs.RAST.CDS.4060 or ERR2221380.contigs.RAST.CDS.1757 or ERR2221380.contigs.RAST.CDS.2206 or ERR2221380.contigs.RAST.CDS.4061 | -
DRPAr: 2-Deoxy-D-ribose-5-phosphate acetaldehyde-lyase | 2-deoxy-D-ribose 5-phosphate(2-) ⇌ Acetaldehyde + Glyceraldehyde 3-phosphate | cytosol | 4.1.2.4 | ERR2221380.contigs.RAST.CDS.2964 or ERR2221380.contigs.RAST.CDS.3320 | -
EDA_R: 2-dehydro-3-deoxy-D-gluconate-6-phosphate | 2-Dehydro-3-deoxy-D-gluconate 6-phosphate ⇌ Glyceraldehyde 3-phosphate + Pyruvate | cytosol | 4.1.2.14 | ERR2221380.contigs.RAST.CDS.2561 and ERR2221380.contigs.RAST.CDS.2561 | -
TALA: Transaldolase | Glyceraldehyde 3-phosphate + Sedoheptulose 7-phosphate ⇌ D-Erythrose 4-phosphate + D-Fructose 6-phosphate | cytosol | 2.2.1.2 | ERR2221380.contigs.RAST.CDS.3642 | -
FBA3: Sedoheptulose 1,7-bisphosphate D-glyceraldehyde-3-phosphate-lyase | Sedoheptulose 1,7-bisphosphate ⇌ Dihydroxyacetone phosphate + D-Erythrose 4-phosphate | cytosol | 4.1.2.13 | (ERR2221380.contigs.RAST.CDS.4137 or ERR2221380.contigs.RAST.CDS.2777 or ERR2221380.contigs.RAST.CDS.4200) or ERR2221380.contigs.RAST.CDS.5098 | -
TKT2: Transketolase | D-Erythrose 4-phosphate + D-xylulose 5-phosphate(2-) ⇌ D-Fructose 6-phosphate + Glyceraldehyde 3-phosphate | cytosol | 2.2.1.1 | (ERR2221380.contigs.RAST.CDS.3353 or ERR2221380.contigs.RAST.CDS.1275 or ERR2221380.contigs.RAST.CDS.4625 or ERR2221380.contigs.RAST.CDS.4205 or ERR2221380.contigs.RAST.CDS.3640) or (ERR2221380.contigs.RAST.CDS.3352 or ERR2221380.contigs.RAST.CDS.3641 or ERR2221380.contigs.RAST.CDS.4206 or ERR2221380.contigs.RAST.CDS.1276 or ERR2221380.contigs.RAST.CDS.4624) | -
TKT1: Transketolase | alpha-D-Ribose 5-phosphate + D-xylulose 5-phosphate(2-) ⇌ Glyceraldehyde 3-phosphate + Sedoheptulose 7-phosphate | cytosol | 2.2.1.1 | (ERR2221380.contigs.RAST.CDS.4625 or ERR2221380.contigs.RAST.CDS.1275 or ERR2221380.contigs.RAST.CDS.3640 or ERR2221380.contigs.RAST.CDS.4205 or ERR2221380.contigs.RAST.CDS.3353) or (ERR2221380.contigs.RAST.CDS.4206 or ERR2221380.contigs.RAST.CDS.1276 or ERR2221380.contigs.RAST.CDS.3641 or ERR2221380.contigs.RAST.CDS.4624 or ERR2221380.contigs.RAST.CDS.3352) | -
PFK_3: ATPSedoheptulose 7-phosphate 1-phosphotransferase | ATP + Sedoheptulose 7-phosphate → ADP + H+ + Sedoheptulose 1,7-bisphosphate | cytosol | 2.7.1.11 | ERR2221380.contigs.RAST.CDS.4201 or ERR2221380.contigs.RAST.CDS.4416 or ERR2221380.contigs.RAST.CDS.3647 or ERR2221380.contigs.RAST.CDS.2474 or ERR2221380.contigs.RAST.CDS.4150 | -
r0570: 2-Deoxy-D-Ribose 1-Phosphate 1, 5-Phosphomutase Ec:5.4.2.7 | 2-Deoxy-D-ribose 1-phosphate ⇌ 2-deoxy-D-ribose 5-phosphate(2-) | cytosol | 5.4.2.7 | ERR2221380.contigs.RAST.CDS.4123 or ERR2221380.contigs.RAST.CDS.2963 | -
G6PBDH: beta-D-Glucose-6-phosphateNADP+ 1-oxoreductase | beta-D-glucose 6-phosphate + NADP+ ⇌ 6-phospho-D-glucono-1,5-lactone + H+ + NADPH | cytosol | 1.1.1.49 | ERR2221380.contigs.RAST.CDS.652 | -
PGL: 6-Phosphogluconolactonase | 6-phospho-D-glucono-1,5-lactone + H2O → 6-Phospho-D-gluconate + H+ | cytosol | 3.1.1.31 | ERR2221380.contigs.RAST.CDS.706 or ERR2221380.contigs.RAST.CDS.650 or ERR2221380.contigs.RAST.CDS.4659 | -
GND: Phosphogluconate Dehydrogenase | 6-Phospho-D-gluconate + NADP+ → CO2 + NADPH + D-ribulose 5-phosphate(2-) | cytosol | 1.1.1.351, 1.1.1.44 | ERR2221380.contigs.RAST.CDS.651 | -
RPE: Ribulose 5-Phosphate 3-Epimerase | D-ribulose 5-phosphate(2-) ⇌ D-xylulose 5-phosphate(2-) | cytosol | 5.1.3.1 | ERR2221380.contigs.RAST.CDS.2590 or ERR2221380.contigs.RAST.CDS.3355 | -
RPI: Ribose-5-Phosphate Isomerase | alpha-D-Ribose 5-phosphate ⇌ D-ribulose 5-phosphate(2-) | cytosol | 5.3.1.6 | ERR2221380.contigs.RAST.CDS.649 or (ERR2221380.contigs.RAST.CDS.1816 or ERR2221380.contigs.RAST.CDS.4202) | -
GND2: phosphogluconate dehydrogenase, NAD-dependent | 6-Phospho-D-gluconate + NAD+ → CO2 + NADH + D-ribulose 5-phosphate(2-) | cytosol | - | ERR2221380.contigs.RAST.CDS.651 | -
G6PDH2: glucose 6-phosphate dehydrogenase | D-Glucose 6-phosphate + NADP+ → 6-phospho-D-glucono-1,5-lactone + H+ + NADPH | cytosol | - | ERR2221380.contigs.RAST.CDS.652 | -
PPM: Phosphopentomutase | alpha-D-Ribose 1-phosphate ⇌ alpha-D-Ribose 5-phosphate | cytosol | 5.4.2.-, 5.4.2.2, 5.4.2.7 | ERR2221380.contigs.RAST.CDS.2963 or ERR2221380.contigs.RAST.CDS.4123 | -
PRPPS: Phosphoribosylpyrophosphate Synthetase | ATP + alpha-D-Ribose 5-phosphate ⇌ AMP + H+ + 5-Phospho-alpha-D-ribose 1-diphosphate | cytosol | 2.7.6.1 | ERR2221380.contigs.RAST.CDS.534 or ERR2221380.contigs.RAST.CDS.3668 | -
RBK: Ribokinase | ATP + D-ribose → ADP + H+ + alpha-D-Ribose 5-phosphate | cytosol | 2.7.1.15 | ERR2221380.contigs.RAST.CDS.2206 or ERR2221380.contigs.RAST.CDS.4061 or ERR2221380.contigs.RAST.CDS.1757 or ERR2221380.contigs.RAST.CDS.4060 or ERR2221380.contigs.RAST.CDS.2776 | -
RBK_D: D-Ribulokinase | ATP + D-ribulose → ADP + H+ + D-ribulose 5-phosphate(2-) | cytosol | 2.7.1.47 | ERR2221380.contigs.RAST.CDS.4592 or ERR2221380.contigs.RAST.CDS.4594 | -
RBK_L1: L-ribulokinase (L-ribulose) | ATP + L-Ribulose → ADP + H+ + L-Ribulose 5-phosphate | cytosol | 2.7.1.16 | ERR2221380.contigs.RAST.CDS.4592 or ERR2221380.contigs.RAST.CDS.4594 | -
XYLK: Xylulokinase | ATP + D-xylulose → ADP + H+ + D-xylulose 5-phosphate(2-) | cytosol | 2.7.1.17 | ERR2221380.contigs.RAST.CDS.4942 or ERR2221380.contigs.RAST.CDS.1251 or ERR2221380.contigs.RAST.CDS.2872 or ERR2221380.contigs.RAST.CDS.5107 or ERR2221380.contigs.RAST.CDS.4426 or ERR2221380.contigs.RAST.CDS.1613 | -

Genes: ERR2221380.contigs.RAST.CDS.2776, ERR2221380.contigs.RAST.CDS.4060, ERR2221380.contigs.RAST.CDS.1757, ERR2221380.contigs.RAST.CDS.2206, ERR2221380.contigs.RAST.CDS.4061, ERR2221380.contigs.RAST.CDS.2964, ERR2221380.contigs.RAST.CDS.3320, ERR2221380.contigs.RAST.CDS.2561, ERR2221380.contigs.RAST.CDS.4137, ERR2221380.contigs.RAST.CDS.2777, ERR2221380.contigs.RAST.CDS.4200, ERR2221380.contigs.RAST.CDS.5098, ERR2221380.contigs.RAST.CDS.652, ERR2221380.contigs.RAST.CDS.651, ERR2221380.contigs.RAST.CDS.4201, ERR2221380.contigs.RAST.CDS.4416, ERR2221380.contigs.RAST.CDS.3647, ERR2221380.contigs.RAST.CDS.2474, ERR2221380.contigs.RAST.CDS.4150, ERR2221380.contigs.RAST.CDS.706, ERR2221380.contigs.RAST.CDS.650, ERR2221380.contigs.RAST.CDS.4659, ERR2221380.contigs.RAST.CDS.2963, ERR2221380.contigs.RAST.CDS.4123, ERR2221380.contigs.RAST.CDS.534, ERR2221380.contigs.RAST.CDS.3668, ERR2221380.contigs.RAST.CDS.4592, ERR2221380.contigs.RAST.CDS.4594, ERR2221380.contigs.RAST.CDS.2590, ERR2221380.contigs.RAST.CDS.3355, ERR2221380.contigs.RAST.CDS.649, ERR2221380.contigs.RAST.CDS.1816, ERR2221380.contigs.RAST.CDS.4202, ERR2221380.contigs.RAST.CDS.3642, ERR2221380.contigs.RAST.CDS.4625, ERR2221380.contigs.RAST.CDS.1275, ERR2221380.contigs.RAST.CDS.3640, ERR2221380.contigs.RAST.CDS.4205, ERR2221380.contigs.RAST.CDS.3353, ERR2221380.contigs.RAST.CDS.4206, ERR2221380.contigs.RAST.CDS.1276, ERR2221380.contigs.RAST.CDS.3641, ERR2221380.contigs.RAST.CDS.4624, ERR2221380.contigs.RAST.CDS.3352, ERR2221380.contigs.RAST.CDS.4942, ERR2221380.contigs.RAST.CDS.1251, ERR2221380.contigs.RAST.CDS.2872, ERR2221380.contigs.RAST.CDS.5107, ERR2221380.contigs.RAST.CDS.4426, ERR2221380.contigs.RAST.CDS.1613